# Methane metabolism - Paenibacillus chitinolyticus
KEGG pathway pchi00680
Organism: Paenibacillus chitinolyticus (Prokaryotes > Bacteria > Bacilli > Paenibacillus)
Genes are placed on KEGG's reference pathway by orthology. The organism may not use every step.
Class: Metabolism > Energy metabolism

Methane is metabolized principally by methanotrophs and methanogens in the global carbon cycle. Methanotrophs consume methane as the only source of carbon, while methanogens produce methane as a metabolic byproduct. Methylotrophs, which are microorganisms that can obtain energy for growth by oxidizing one-carbon compounds, such as methanol and methane, are situated between methanotrophs and methanogens. Methanogens can obtain energy for growth by converting a limited number of substrates to methane under anaerobic conditions. Three types of methanogenic pathways are known: CO2 to methane, methanol to methane, and acetate to methane. Methanogens use 2-mercaptoethanesulfonate (CoM; coenzyme M) as the terminal methyl carrier in methanogenesis and have four enzymes for CoM biosynthesis. Coenzyme B-Coenzyme M heterodisulfide reductase (Hdr), requiring for the final reaction steps of methanogenic pathway, is divided into two types: cytoplasmic HdrABC in most methanogens and membrane-bound HdrED in Methanosarcina species. In methanotrophs and methyltrophs methane is oxidized to form formaldehyde, which is at the diverging point for further oxidation to CO2 for energy source and assimilation for biosynthesis. There are three pathways that convert formaldehyde to C2 or C3 compounds: serine pathway, ribulose monophosphate pathway, and xylulose monophosphate pathway. The first two pathways are found in prokaryotes and the third is found in yeast. As a special case of methylotrophs, various amines can be used as carbon sources in trimethylamine metabolism.

Formaldehyde assimilation, ribulose monophosphate pathway (module M00345, complete in this genome):
Step 1: D-Ribulose 5-phosphate + Formaldehyde <=> D-arabino-Hex-3-ulose 6-phosphate (R05338, EC 4.1.2.43). Catalysed by 3-hexulose-6-phosphate synthase: hxlA (PC41400_00765).
Step 2: D-arabino-Hex-3-ulose 6-phosphate <=> D-Fructose 6-phosphate (R05339, EC 5.3.1.27). Catalysed by 6-phospho-3-hexuloisomerase: hxlB (PC41400_00760).
Step 3: D-Fructose 6-phosphate => D-Fructose 1,6-bisphosphate. ATP + D-Fructose 6-phosphate <=> ADP + D-Fructose 1,6-bisphosphate (R00756, EC 2.7.1.11). Catalysed by 6-phosphofructokinase 1: pfkA (PC41400_09970).
Step 4: D-Fructose 1,6-bisphosphate <=> D-Glyceraldehyde 3-phosphate. D-Fructose 1,6-bisphosphate <=> Glycerone phosphate + D-Glyceraldehyde 3-phosphate (R01068, EC 4.1.2.13). Catalysed by fructose-bisphosphate aldolase, class II: fba (PC41400_29410); fructose-bisphosphate aldolase, class I: PC41400_02295.

Serine biosynthesis, glycerate-3P => serine (module M00020, complete in this genome):
Step 1: 3-Phospho-D-glycerate => 3-Phosphonooxypyruvate. 3-Phospho-D-glycerate + NAD+ <=> 3-Phosphonooxypyruvate + NADH + H+ (R01513, EC 1.1.1.95). Catalysed by D-3-phosphoglycerate dehydrogenase / 2-oxoglutarate reductase: PC41400_11600.
Step 2: 3-Phosphonooxypyruvate => O-Phospho-L-serine. O-Phospho-L-serine + 2-Oxoglutarate <=> 3-Phosphonooxypyruvate + L-Glutamate (R04173, EC 2.6.1.52). Catalysed by phosphoserine aminotransferase: PC41400_07340.
Step 3: O-Phospho-L-serine => L-Serine. O-Phospho-L-serine + H2O <=> L-Serine + Orthophosphate (R00582, EC 3.1.3.3). Catalysed by phosphoserine phosphatase: PC41400_13095.

Coenzyme M biosynthesis (module M00358, partly present):
Step 1: Phosphoenolpyruvate => (2R)-O-Phospho-3-sulfolactate. (2R)-O-Phospho-3-sulfolactate <=> Sulfite + Phosphoenolpyruvate (R07476, EC 4.4.1.19). Catalysed by phosphosulfolactate synthase: PC41400_11100.
Step 2: (2R)-O-Phospho-3-sulfolactate => (2R)-3-Sulfolactate. (2R)-O-Phospho-3-sulfolactate + H2O <=> (2R)-3-Sulfolactate + Orthophosphate (R05789, EC 3.1.3.71). Catalysed by 2-phosphosulfolactate phosphatase: PC41400_11095.
Step 3: (2R)-3-Sulfolactate => 3-Sulfopyruvate. (2R)-3-Sulfolactate + NAD+ <=> 3-Sulfopyruvate + NADH + H+ (R07136, EC 1.1.1.37). Catalysed by malate dehydrogenase: mdh (PC41400_08730).
Step 4: 3-Sulfopyruvate => Sulfoacetaldehyde. Reaction R05774. No gene is listed for this step.
Step 5: Sulfoacetaldehyde => Coenzyme M. Reaction R09153. No gene is listed for this step.

Further reactions:
- Glycine => L-Serine. 5,10-Methylenetetrahydrofolate + Glycine + H2O <=> Tetrahydrofolate + L-Serine (R00945, EC 2.1.2.1). Catalysed by glycine hydroxymethyltransferase: PC41400_02380, PC41400_10430.
- 2-Phospho-D-glycerate <=> Phosphoenolpyruvate. 2-Phospho-D-glycerate <=> Phosphoenolpyruvate + H2O (R00658, EC 4.2.1.11). Catalysed by enolase 1/2/3: PC41400_03560.
- Phosphoenolpyruvate => Oxaloacetate. Orthophosphate + Oxaloacetate <=> H2O + Phosphoenolpyruvate + CO2 (R00345, EC 4.1.1.31). Catalysed by phosphoenolpyruvate carboxylase: PC41400_28855.
- Oxaloacetate => (S)-Malate. (S)-Malate + NAD+ <=> Oxaloacetate + NADH + H+ (R00342, EC 1.1.1.37). Catalysed by malate dehydrogenase: mdh.
- Acetate <=> Acetyl phosphate. ATP + Acetate <=> ADP + Acetyl phosphate (R00315, EC 2.7.2.1). Catalysed by acetate kinase: PC41400_12030.
- Acetate <=> Acetyl-CoA. ATP + Acetate + CoA <=> AMP + Diphosphate + Acetyl-CoA (R00235, EC 6.2.1.1). Catalysed by acetyl-CoA synthetase: PC41400_19525, PC41400_22295.
- D-Fructose 1,6-bisphosphate => D-Fructose 6-phosphate. D-Fructose 1,6-bisphosphate + H2O <=> D-Fructose 6-phosphate + Orthophosphate (R00762, EC 3.1.3.11). Catalysed by fructose-1,6-bisphosphatase II: glpX (PC41400_24945); fructose-1,6-bisphosphatase III: PC41400_17360.
- L-Serine => 5,10-Methylenetetrahydromethanopterin. L-Serine + 5,6,7,8-Tetrahydromethanopterin <=> 5,10-Methylenetetrahydromethanopterin + Glycine + H2O (R09099, EC 2.1.2.1). Catalysed by glycine hydroxymethyltransferase: PC41400_02380, PC41400_10430.
- 2-Phospho-D-glycerate <=> 3-Phospho-D-glycerate (R01518, EC 5.4.2.11, 5.4.2.12). Catalysed by 2,3-bisphosphoglycerate-dependent phosphoglycerate mutase: PC41400_19140; 2,3-bisphosphoglycerate-independent phosphoglycerate mutase: PC41400_03555; 2,3-bisphosphoglycerate-dependent phosphoglycerate mutase: PC41400_11865, PC41400_23695; 2,3-bisphosphoglycerate-independent phosphoglycerate mutase: PC41400_17535.

Compounds on the reference map, across all species:
CO2; Pyruvate; Acetyl-CoA; Acetate; Oxaloacetate; Glycine; Glyoxylate; Formate; L-Serine; Formaldehyde; Phosphoenolpyruvate; L-Tyrosine; D-Fructose 6-phosphate; Tetrahydrofolate; Glycerone phosphate; D-Glyceraldehyde 3-phosphate; Methanol; 5,10-Methylenetetrahydrofolate; (S)-Malate; Hydroxypyruvate; Glycerone; 3-Phospho-D-glycerate; D-Ribulose 5-phosphate; Methylamine; Acetyl phosphate; D-Xylulose 5-phosphate; CO; D-Glycerate; 2-Oxoadipate; D-Fructose 1,6-bisphosphate; Tyramine; Dimethylamine; Trimethylamine; Sulfoacetaldehyde; 2-Phospho-D-glycerate; Methanofuran; Coenzyme F420; Formylmethanofuran; O-Phospho-L-serine; S-Formylglutathione; N-Methyl-L-glutamate; Reduced coenzyme F420; Trimethylamine N-oxide; 5,6,7,8-Tetrahydromethanopterin; 5-Formyl-5,6,7,8-tetrahydromethanopterin; Methane; 3-Phosphonooxypyruvate; Coenzyme M; 2-(Methylthio)ethanesulfonate; 5,10-Methenyltetrahydromethanopterin; L-Malyl-CoA; 5,10-Methylenetetrahydromethanopterin; 5-Methyl-5,6,7,8-tetrahydromethanopterin; Coenzyme B; 5-Amino-6-(1-D-ribitylamino)uracil; Coenzyme M 7-mercaptoheptanoylthreonine-phosphate heterodisulfide; 3-Sulfopyruvate; D-arabino-Hex-3-ulose 6-phosphate; (2R)-O-Phospho-3-sulfolactate; (2R)-3-Sulfolactate; S-(Hydroxymethyl)glutathione; (R)-(Homo)2-citrate; 2-Oxopimelate; 2-Oxosuberate; 7-Oxoheptanoic acid; 7-Mercaptoheptanoic acid; 7-Mercaptoheptanoylthreonine; (-)-threo-Iso(homo)2-citrate; (R)-(Homo)3-citrate; (-)-threo-Iso(homo)3-citrate; 5-Methyl-H4SPT; Tetrahydrosarcinapterin; Coenzyme F420-3; Coenzyme F420-1; Coenzyme F420-0; 7,8-Didemethyl-8-hydroxy-5-deazariboflavin; (2S)-Lactyl-2-diphospho-5'-guanosine; (2S)-2-Phospholactate; cis-(Homo)2-aconitate; cis-(Homo)3-aconitate; gamma-Glutamyltyramine; (5-Formylfuran-3-yl)methyl phosphate; [5-(Aminomethyl)furan-3-yl]methyl phosphate; [5-(Aminomethyl)furan-3-yl]methyl diphosphate; (4-{4-[2-(gamma-L-Glutamylamino)ethyl]phenoxymethyl}furan-2-yl)methanamine; 5-Amino-5-(4-hydroxybenzyl)-6-(D-ribitylimino)-5,6-dihydrouracil; Dehydro coenzyme F420-0; Enolpyruvoyl-2-diphospho-5'-guanosine

Modules complete in this genome:
- Serine biosynthesis, glycerate-3P => serine (M00020)
- Formaldehyde assimilation, ribulose monophosphate pathway (M00345)

Related pathways:
- Glycolysis / Gluconeogenesis; Pentose phosphate pathway; Glycine, serine and threonine metabolism; Lysine biosynthesis; Glyoxylate and dicarboxylate metabolism; Other carbon fixation pathways; Riboflavin metabolism; Folate biosynthesis; Nitrogen metabolism; Sulfur metabolism
